Organism: Glycine max
Source: MapMan bin assignment (PLAZA 5.0)

Subgroup 1 (80):
Glyma.01G111000 Glyma.02G203500 Glyma.13G027600 Glyma.19G201100 Glyma.20G054800 LOC100305765 LOC100337654 LOC100337655 LOC100499809 LOC100527243 LOC100527718 LOC100527755 LOC100775539 LOC100776156 LOC100776553 LOC100778338 LOC100778442 LOC100780250 LOC100780620 LOC100780952 LOC100781560 LOC100782303 LOC100782778 LOC100785944 LOC100786678
LOC100787261 LOC100787481 LOC100787737 LOC100788938 LOC100789632 LOC100791075 LOC100792132 LOC100792356 LOC100792437 LOC100793001 LOC100793079 LOC100793701 LOC100794067 LOC100794462 LOC100795556 LOC100795674 LOC100795801 LOC100796040 LOC100796312 LOC100798267 LOC100799652 LOC100799656 LOC100800328 LOC100802014 LOC100802120
LOC100802492 LOC100803170 LOC100806347 LOC100807315 LOC100807522 LOC100809162 LOC100810338 LOC100810577 LOC100810922 LOC100811058 LOC100811064 LOC100811851 LOC100812627 LOC100813405 LOC100813815 LOC100814098 LOC100814224 LOC100814418 LOC100814430 LOC100815770 LOC100815856 LOC100816564 LOC100816791 LOC100817733 LOC100817913
LOC100819341 LOC100819977 LOC100820379 LOC100820436 LOC100820594

SUMO (17):
Glyma.06G095600 LOC100799161 LOC100790302 LOC100805645 LOC100809894 Glyma.02G214100 LOC100802161 LOC102663522 LOC100788065 LOC100800444 LOC121174048 LOC102664262 LOC100780621 LOC100787486 LOC100790705 LOC100780703 LOC100797013

RUB (26):
- LOC100800241 (COP9 signalosome complex subunit 3)
- LOC100787019 (COP9 signalosome complex subunit 2)
- LOC100792356 (ubiquitin carboxyl-terminal hydrolase 2)
- LOC100797079 (COP9 signalosome complex subunit 6a)
- LOC100802014 (ubiquitin carboxyl-terminal hydrolase 2)
- LOC100782579 (COP9 signalosome complex subunit 1)
- LOC100500543 (putative COP9 signalosome, subunit 8)
- LOC100801424 (COP9 signalosome complex subunit 8-like)
- LOC100801739 (COP9 signalosome complex subunit 7)
- LOC100783340 (COP9 signalosome complex subunit 3)
- LOC100527755 (putative ubiquitin carboxyl-terminal hydrolase)
- LOC100819593 (COP9 signalosome complex subunit 4)
- LOC100817371 (COP9 signalosome complex subunit 5a)
- LOC100527718 (ubiquitin carboxyl-terminal hydrolase 3)
- LOC100788070 (COP9 signalosome complex subunit 2)
- LOC100786026 (COP9 signalosome complex subunit 6a)
- LOC100818784 (COP9 signalosome complex subunit 2)
- LOC100800268 (NEDD8-specific protease 1-like)
- LOC100793394 (COP9 signalosome complex subunit 4)
- LOC100816423 (COP9 signalosome complex subunit 7)
- LOC100812958 (COP9 signalosome complex subunit 1)
- Glyma.10G118567
- LOC100816564 (ubiquitin carboxyl-terminal hydrolase isozyme L3-like)
- LOC100817593 (COP9 signalosome complex subunit 7)
- LOC100784909 (COP9 signalosome complex subunit 5a)
- LOC100779900 (COP9 signalosome complex subunit 2)

UFM (2):
LOC100811510, LOC100819651

MapMan bin: Protein homeostasis > ubiquitin-proteasome system > ubiquitin-fold protein deconjugation
Identifier: 19.2.3
Parent bin: Protein homeostasis > ubiquitin-proteasome system
Child terms with annotated genes: Protein homeostasis > ubiquitin-proteasome system > ubiquitin-fold protein deconjugation > ubiquitin deconjugation (80); Protein homeostasis > ubiquitin-proteasome system > ubiquitin-fold protein deconjugation > SUMO deconjugation (17); Protein homeostasis > ubiquitin-proteasome system > ubiquitin-fold protein deconjugation > RUB deconjugation (26); Protein homeostasis > ubiquitin-proteasome system > ubiquitin-fold protein deconjugation > UFM deconjugation (2)
